Organism: Parasphingorhabdus marina DSM 22363. Proteins placed by automatic annotation (unreviewed entries).

Sub-pathway: isopentenyl diphosphate from 1-deoxy-D-xylulose 5-phosphate
Step 1 of 6: 1-deoxy-D-xylulose-5-phosphate reductoisomerase (EC 1.1.1.267). Genes: dxr (SAMN02745824_2798, A0A1N6GER7)
  2-C-methyl-D-erythritol 4-phosphate + NADP(+) = 1-deoxy-D-xylulose 5-phosphate + NADPH + H(+) [RHEA:13717]
Step 3 of 6: 4-(cytidine 5'-diphospho)-2-C-methyl-D-erythritol kinase (EC 2.7.1.148). Genes: ispE (SAMN02745824_2440, A0A1N6FL41)
  4-CDP-2-C-methyl-D-erythritol + ATP = 4-CDP-2-C-methyl-D-erythritol 2-phosphate + ADP + H(+) [RHEA:18437]
Step 4 of 6: 2-C-methyl-D-erythritol 2,4-cyclodiphosphate synthase (EC 4.6.1.12); 2-C-methyl-D-erythritol 4-phosphate cytidylyltransferase (EC 2.7.7.60). Genes: ispDF (SAMN02745824_2504, A0A1N6FQX9)
  4-CDP-2-C-methyl-D-erythritol 2-phosphate = 2-C-methyl-D-erythritol 2,4-cyclic diphosphate + CMP [RHEA:23864]
  2-C-methyl-D-erythritol 4-phosphate + CTP + H(+) = 4-CDP-2-C-methyl-D-erythritol + diphosphate [RHEA:13429]
Step 5 of 6: (E)-4-hydroxy-3-methylbut-2-enyl-diphosphate synthase (flavodoxin) (EC 1.17.7.3). Genes: ispG (SAMN02745824_1290, A0A1N6CZ30)
  (2E)-4-hydroxy-3-methylbut-2-enyl diphosphate + oxidized [flavodoxin] + H2O + 2 H(+) = 2-C-methyl-D-erythritol 2,4-cyclic diphosphate + reduced [flavodoxin] [RHEA:43604]
Step 6 of 6: 4-hydroxy-3-methylbut-2-enyl diphosphate reductase (EC 1.17.7.4). Genes: ispH (SAMN02745824_3013, A0A1N6GWD4)
  dimethylallyl diphosphate + 2 oxidized [2Fe-2S]-[ferredoxin] + H2O = (2E)-4-hydroxy-3-methylbut-2-enyl diphosphate + 2 reduced [2Fe-2S]-[ferredoxin] + 2 H(+) [RHEA:24825]
  isopentenyl diphosphate + 2 oxidized [2Fe-2S]-[ferredoxin] + H2O = (2E)-4-hydroxy-3-methylbut-2-enyl diphosphate + 2 reduced [2Fe-2S]-[ferredoxin] + 2 H(+) [RHEA:24488]

Pathway: isopentenyl diphosphate biosynthesis via DXP pathway (isoprenoid biosynthesis) in Parasphingorhabdus marina DSM 22363.
